chorismate biosynthesis from 3-dehydroquinate in Ascophyllum nodosum
Subsystem of 16bestgem Ascophyllum nodosum MALE, a genome-scale metabolic model of Ascophyllum nodosum. It holds 5 reactions and 7 genes.

- 3-dehydroquinate <-> H2O + 3-dehydroshikimate in the cytosol. 3-Dehydroquinate hydro-lyase, encoded by (A_nodosum_M_contig1924_16_1) or (A_nodosum_M_contig1280_11_2) or (A_nodosum_M_contig896_19_1).
- H+ + 3-dehydroshikimate + NADPH -> shikimate + NADP+ in the cytosol. Shikimate:NADP+ 5-oxidoreductase, encoded by A_nodosum_M_contig1924_16_1.
- shikimate + ATP -> shikimate 3-phosphate + H+ + ADP in the cytosol. ATP:shikimate 3-phosphotransferase, encoded by (A_nodosum_M_contig473_29_1) or (A_nodosum_M_contig1924_16_1).
- shikimate 3-phosphate + phosphoenolpyruvate <-> phosphate + 5-enolpyruvoyl-shikimate 3-phosphate in the cytosol. Phosphoenolpyruvate:3-phosphoshikimate, encoded by (A_nodosum_M_contig354_10_1) or (A_nodosum_M_contig1924_16_1).
- 5-enolpyruvoyl-shikimate 3-phosphate -> chorismate + phosphate in the cytosol. 5-O-(1-Carboxyvinyl)-3-phosphoshikimate phosphate-lyase, encoded by (A_nodosum_M_contig59_32_1) or (A_nodosum_M_contig1139_21_3).

Genes: A_nodosum_M_contig354_10_1, A_nodosum_M_contig1924_16_1, A_nodosum_M_contig1280_11_2, A_nodosum_M_contig896_19_1, A_nodosum_M_contig59_32_1, A_nodosum_M_contig1139_21_3, A_nodosum_M_contig473_29_1